Organism: Arthrobacter wenxiniae. Proteins placed by automatic annotation (unreviewed entries).

Sub-pathway: acetyl-CoA from acetate
Step 1 of 2: acetate kinase (EC 2.7.2.1). Genes: ackA (G6034_00785, A0A7Y7LY81)
  acetate + ATP = acetyl phosphate + ADP [RHEA:11352]
Step 2 of 2: phosphate acetyltransferase (EC 2.3.1.8). Genes: pta (G6034_00790, A0A7Y7LXY0)
  acetyl-CoA + phosphate = acetyl phosphate + CoA [RHEA:19521]

Pathway: acetyl-CoA biosynthesis (metabolic intermediate biosynthesis) in Arthrobacter wenxiniae.
